D-ribose degradation in Photinus pyralis

Class: Carbohydrate metabolism. Proteins placed by automatic annotation (unreviewed entries).

Sub-pathway: D-ribose 5-phosphate from beta-D-ribopyranose
Step 2 of 2: ribokinase (EC 2.7.1.15). Genes: PPYR_13539 (A0A1Y1M6B7)
  D-ribose + ATP = D-ribose 5-phosphate + ADP + H(+) [RHEA:13697]
